Archaeal ribosomal proteins in Syntrophotalea carbinolica DSM 2380

Genome GCF_000012885.1 (Thermodesulfobacteriota); 1 of 33 orthologous groups present.

- Rpl7Ae, Ribosomal protein L7Ae (RNA K-turn-binding protein) (COG1358): PCAR_RS08685 (WP_011341282.1, 212 aa)
Not found in this genome: RPP1A (COG2058), RPL13 (COG4352), RPL14A (COG2163), RPL15A (COG1632), RPL18A (COG1727), RPL19A (COG2147), RPL20A (COG2157), RPL21A (COG2139), RPL24A (COG2075), RPL30E (COG1911), RPL31A (COG2097), Rpl32e (COG1717), RPL34A (COG2174), Rpl35A (COG2451), RPL43A (COG1997), RPL37A (COG2126), RPL39 (COG2167), RPL40A (COG1552), RPL42A (COG1631), RPS3A (COG1890), RPS4A (COG1471), RPS6A (COG2125), RPS8A (COG2007), RPS17A (COG1383), RPS19A (COG2238), RPS24A (COG2004), RPS25 (COG4901), RPS26B (COG4830), RPS27ae (COG1998), RPS27A (COG2051), RPS28A (COG2053), RPS30 (COG4919)
